A KEGG organism pathway
Organism: Kaistella antarctica (Prokaryotes > Bacteria > Bacteroidota > Kaistella)
Derived from the reference map by orthology, which does not show that the pathway is active here.
Only part of this genome's gene assignments is listed here.

[Reactions]
3-Methyl-2-oxobutanoic acid => L-Valine. L-Valine + 2-Oxoglutarate <=> 3-Methyl-2-oxobutanoic acid + L-Glutamate (R01214, EC 2.6.1.42). Catalysed by branched-chain amino acid aminotransferase: ilvK (NCTC13489_00786).
(S)-3-Methyl-2-oxopentanoic acid => L-Isoleucine. L-Isoleucine + 2-Oxoglutarate <=> (S)-3-Methyl-2-oxopentanoic acid + L-Glutamate (R02199, EC 2.6.1.42). Catalysed by branched-chain amino acid aminotransferase: ilvK.
L-Leucine <=> 4-Methyl-2-oxopentanoate. L-Leucine + 2-Oxoglutarate <=> 4-Methyl-2-oxopentanoate + L-Glutamate (R01090, EC 2.6.1.42). Catalysed by branched-chain amino acid aminotransferase: ilvK.

This pathway is Valine, leucine and isoleucine biosynthesis - Kaistella antarctica.
KEGG pathway cant00290
Class: Metabolism > Amino acid metabolism
